L-tryptophan degradation via pyruvate pathway in Paraclostridium bifermentans

Class: Amino-acid degradation. Proteins placed by automatic annotation (unreviewed entries).

Sub-pathway: indole and pyruvate from L-tryptophan
Step 1 of 1: tryptophanase (EC 4.1.99.1). Genes: tnaA (D4A35_05185, A0A5P3XCG5)
  L-tryptophan + H2O = indole + pyruvate + NH4(+) [RHEA:19553]
